Organism: Vaccinium macrocarpon
Source: MapMan bin assignment (PLAZA 5.0)

Genes assigned to this bin (1):
- vmacro12752

MapMan bin: External stimuli response > light > UV-B light > photoreceptor (UVR8)
Identifier: 26.1.3.1
Parent bin: External stimuli response > light > UV-B light
